L-proline biosynthesis III

Organism: Cajanus Cajan
Source: PigeonpeaCyc enzyme list, placed on PMN pathways by enzyme name (computationally predicted pathway/genome database)

Reactions in order:
1. L-glutamate + ATP => γ-L-glutamyl 5-phosphate + ADP (EC 2.7.2.11; GLUTKIN-RXN)
   enzyme: glutamate 5-kinase, encoded by CAJAN_20389.1, CAJAN_42965.1, CAJAN_12430.1, CAJAN_36043.1
2. γ-L-glutamyl 5-phosphate + NADPH + H+ => L-glutamate 5-semialdehyde + phosphate + NADP+ (EC 1.2.1.41; GLUTSEMIALDEHYDROG-RXN)
   enzyme: glutamate-5-semialdehyde dehydrogenase, encoded by CAJAN_20389.1, CAJAN_42965.1, CAJAN_12430.1, CAJAN_36043.1
3. L-ornithine + 2-oxoglutarate => L-glutamate + L-glutamate 5-semialdehyde (EC 2.6.1.13; ORNITHINE-GLU-AMINOTRANSFERASE-RXN)
   enzyme: ornithine aminotransferase, encoded by CAJAN_37664.1
4. L-glutamate 5-semialdehyde <=> H+ + H2O + (S)-1-pyrroline-5-carboxylate (SPONTPRO-RXN; spontaneous)
   follows step 2
5. (S)-1-pyrroline-5-carboxylate + NAD(P)H + 2 H+ => L-proline + NAD(P)+ (EC 1.5.1.2; PYRROLINECARBREDUCT-RXN)
   enzyme: pyrroline-5-carboxylate reductase, encoded by CAJAN_30160.1, CAJAN_48680.1

Genes (7): CAJAN_20389.1, CAJAN_42965.1, CAJAN_12430.1, CAJAN_36043.1, CAJAN_37664.1, CAJAN_30160.1, CAJAN_48680.1

Identifier: PWY-3341
Pathway class: L-proline Biosynthesis
Evidence in the reference record: experimental
References: PMID 8022935, 1384052, 9576796, 8103048, 15032841, 12602867, 14742440

Summary (from the reference record of this pathway):
In addition to be a major constituent of proteins, proline also acts as an osmotic protectant in bacteria, plants and animals that are under osmotic stress. In Arabidopsis, proline can account for up to 20% of the free amino acid pool after salt stress[PMID 8022935]. There are two alternative routes in proline biosynthesis in higher plants: the ornithine and the glutamate pathways. It is also known that, as in plants, both ornithine and glutamate are precursors of proline biosynthesis in microorganisms and mammals. The plant glutamate pathway differs from that in bacteria and human. In bacteria and human, the conversion of glutamate to glutamate-5-semialdehyde (GSA) is catalyzed by two enzymes via two consecutive reactions, whereas, in higher plants the conversion is catalyzed by a bi-functional enzyme in a single reaction[PMID 1384052]. Many research activities have been devoted to understand the relative contributions of the two alternative pathways to the increased proline accumulations under stress. Measurement of free proline content and gene expression and enzyme activity levels from salt-stress treated plants[PMID 9576796] showed that in young Arabidopsis plants, both the ornithine and the glutamate pathways contribute to the increase of proline level during osmotic stress, whereas, in adult plants, only the glutamate pathway plays an important role in proline accumulation. The decreased ornithine aminotransferase (OAT) and increased pyrroline-5-carboxylate synthetase (P5CS) transcripts level in salt-stressed month bean plants suggested that the glutamate pathway is the major contributor in proline accumulation upon osmotic stress[PMID 8103048]. The same study also found that the glutamate pathway is upregulated under nitrogen limitation, whereas, the ornithine pathway is prominent under high nitrogen input. Studies of transcripts level of P5CS and OAT and their correlations with the free proline content in Medicago, however, suggested that both the ornithine and the glutamate pathways contribute to the osmotic stress-induced proline accumulation[PMID 15032841]. Abscisic acid (ABA) and salt stress stimulate proline biosynthesis in plants[PMID 12602867]. On the other hand, phospholipase D (PLD) was shown a negative regulator of proline biosynthesis in Arabidopsis thaliana[PMID 14742440]. The first reaction catalyzed by P5CS is the rate-limiting step. P5CS is primarily regulated at the transcriptional level[PMID 9351242].
